Carbohydrate metabolism > nucleotide sugar biosynthesis > GDP-L-fucose biosynthesis > salvage biosynthesis > bifunctional L-fucokinase and GDP-L-fucose pyrophosphorylase
Solanum lycopersicum, MapMan bin assignment (MapMan store resource 539)

Identifier: 3.13.2.2.1
Parent bin: Carbohydrate metabolism > nucleotide sugar biosynthesis > GDP-L-fucose biosynthesis > salvage biosynthesis

Genes assigned to this bin (1):
- LOC101258193 (bifunctional fucokinase/fucose pyrophosphorylase)
